Xylan Metabolism in Hyphomonas beringensis 25B14 1
Subsystem of EMBL GEMs Hyphomonas beringensis 25B14 1, a genome-scale metabolic model of Hyphomonas beringensis 25B14 1. It holds 6 reactions and 3 genes.
The model file names no subsystems; reactions are grouped by the subsystem or pathway that their identifiers have in BiGG, VMH, KEGG or MetaCyc, so a group may be only a fragment of its pathway.

1. Alpha-glucuronidase, de-branching xylan (GLCURS1)
   H2O + Xylan (4 backbone units, 1 glcur side chain) ⇌ D-Glucuronate + Xylotetraose  (cytosol)
   Genes: WP_081811283.1

2. Exo-xylosidase (XYLOS1)
   3 H2O + Xylotetraose ⇌ 4 D-Xylose  (cytosol)
   Genes: WP_081811498.1

3. Exo-xylosidase (XYLOS2)
   2 H2O + Xylotriose ⇌ 3 D-Xylose  (cytosol)
   Genes: WP_081811498.1

4. Exo-xylosidase (XYLOS3)
   H2O + Xylobiose ⇌ 2 D-Xylose  (cytosol)
   Genes: WP_081811498.1

5. Xylanase (endo-acting) (extracellular) (XYL2e)
   H2O + Xylan (12 backbone units, 3 glcur side chain) → Xylan (4 backbone units, 1 glcur side chain) + Xylan (8 backbone units, 2 glcur side chain)  (extracellular space)
   Genes: WP_034789987.1

6. Xylanase (endo-acting) (extracellular) (XYLe)
   H2O + Xylan (8 backbone units, 2 glcur side chain) → 2 Xylan (4 backbone units, 1 glcur side chain)  (extracellular space)
   Genes: WP_034789987.1

Genes: WP_081811283.1, WP_034789987.1, WP_081811498.1